Mismatch repair - Candidatus Riesia pediculischaeffi
KEGG pathway rped03430
Organism: Candidatus Riesia pediculischaeffi (Prokaryotes > Bacteria > Enterobacteria > Riesia)
Derived from the reference map by orthology, which does not show that the pathway is active here.
Only part of this genome's gene assignments is listed here.
Class: Genetic Information Processing > Replication and repair

DNA mismatch repair (MMR) is a highly conserved biological pathway that plays a key role in maintaining genomic stability. MMR corrects DNA mismatches generated during DNA replication, thereby preventing mutations from becoming permanent in dividing cells. MMR also suppresses homologous recombination and was recently shown to play a role in DNA damage signaling. Defects in MMR are associated with genome-wide instability, predisposition to certain types of cancer including HNPCC, resistance to certain chemotherapeutic agents, and abnormalities in meiosis and sterility in mammalian systems. The Escherichia coli MMR pathway has been extensively studied and is well characterized. In E. coli, the mismatch-activated MutS-MutL-ATP complex licenses MutH to incise the nearest unmethylated GATC sequence. UvrD and an exonuclease generate a gap. This gap is filled by pol III and DNA ligase. The GATC sites are then methylated by Dam. Several human MMR proteins have been identified based on their homology to E. coli MMR proteins. These include human homologs of MutS and MutL. Although E. coli MutS and MutL proteins are homodimers, human MutS and MutL homologs are heterodimers. The role of hemimethylated dGATC sites as a signal for strand discrimination is not conserved from E. coli to human. Human MMR is presumed to be nick-directed in vivo, and is thought to discriminate daughter and template strands using a strand-specific nick.

Genes:
dnaE (AOQ87_01105): DNA polymerase III subunit alpha [K02337; EC 2.7.7.7]
AOQ87_00045: single-stranded DNA-binding protein [K03111]
